Organism: Candidatus Phytoplasma pini. Proteins placed by automatic annotation (unreviewed entries).

Sub-pathway: acetyl-CoA from acetate
Step 1 of 2: acetate kinase (EC 2.7.2.1). Genes: ackA (MDPP_0058, A0A559KJY5)
  acetate + ATP = acetyl phosphate + ADP [RHEA:11352]

Pathway: acetyl-CoA biosynthesis (metabolic intermediate biosynthesis) in Candidatus Phytoplasma pini.
